srp-2
Organism: Caenorhabditis elegans

Receptors in cell-cell communication lists:
- F14B4.1: listed by Armingol 2022; Wnt signaling; secreted; Serpin family (Blocks wnt signaling) to Wnt-Receptor; putative based on literature